# Phytohormone action > salicylic acid > perception and signal transduction > receptor protein (NPR1)

Organism: Quercus lobata
Source: MapMan bin assignment (PLAZA 5.0)

Genes assigned to this bin (1):
- LOC115976092 (BTB/POZ domain and ankyrin repeat-containing protein NPR1-like)

Identifier: 11.8.2.2
Parent bin: Phytohormone action > salicylic acid > perception and signal transduction
